# PD-L1 expression and PD-1 checkpoint pathway in cancer - Puma concolor (puma)
KEGG pathway pcoo05235
Organism: Puma concolor (puma) (Eukaryotes > Animals > Mammals > Carnivora)
Projected from a reference pathway through KEGG orthologs, so not all of it need apply to this organism.
Class: Human Diseases > Cancer: overview

Interactions and regulation (reference wiring, genes placed by orthology):
Key: -> activation, -| inhibition, => induced expression, =| repressed expression, --- binding, -+- dissociation, ..> indirect effect, -/- lost interaction, ... state change.
HIF1A => CD274
EGF -> EGFR
EGFR -> KRAS/NRAS; PIK3CD group (PIK3CD, PIK3CB, PIK3CA, PIK3R1, PIK3R3)
PIK3CD group -> Phosphatidylinositol-3,4,5-trisphosphate
Phosphatidylinositol-3,4,5-trisphosphate -> AKT2/AKT3
AKT2/AKT3 -> CHUK/IKBKB/IKBKG (phosphorylation)
AKT2/AKT3 -> MTOR (indirect effect)
MTOR -> RPS6KB1 (phosphorylation)
CHUK/IKBKB/IKBKG phosphorylates NFKBIB/NFKBIA/NFKBIE
NFKBIB/NFKBIA/NFKBIE -+- NFKB1/RELA
NFKB1/RELA => CD274
KRAS/NRAS -> RAF1
RAF1 -> MAP2K1/MAP2K2 (phosphorylation)
MAP2K1/MAP2K2 -> MAPK3/MAPK1 (phosphorylation)
MAPK3/MAPK1 -> FOS/JUN
FOS/JUN => CD274
EML4/ALK -> KRAS/NRAS; PIK3CD group
PTEN -/- Phosphatidylinositol-3,4,5-trisphosphate
IFNG -> IFNGR1/IFNGR2
IFNGR1/IFNGR2 -> KRAS/NRAS; PIK3CD group; JAK1/JAK2
JAK1/JAK2 -> STAT1/STAT3 (phosphorylation)
STAT1/STAT3 => CD274
TLR2/TLR4/TLR9 -> the complex of MYD88 + TIRAP; TICAM2
the complex of MYD88 + TIRAP -> TRAF6 (indirect effect)
TRAF6 -> MAP2K1/MAP2K2 (indirect effect)
MAPK3/MAPK1 -> NFATC2/NFATC3
NFATC2/NFATC3 => CD274
TICAM2 -> CHUK/IKBKB/IKBKG (indirect effect)
NFKB1/RELA -+- NFKBIB/NFKBIA/NFKBIE
CD4 --- LCK
LCK -> ZAP70 (phosphorylation)
ZAP70 -> LAT (phosphorylation)
LAT --- PLCG1
PLCG1 -> D-myo-Inositol 1,4,5-trisphosphate; Diacylglycerol
Diacylglycerol -> RASGRP1
RASGRP1 -> KRAS/NRAS
MAPK3/MAPK1 -> FOS/JUN (phosphorylation)
PTPN6/PTPN11/112848412 [PTPN11] => BATF2/BATF/BATF3 (indirect effect)
PTPN6/PTPN11/112848412 [PTPN11] -| CSNK2A2/CSNK2A1/CSNK2B (indirect effect)
PTPN6/PTPN11/112848412 [PTPN11] -| PRKCQ
PTPN6/PTPN11/112848412 [PTPN11] -| PIK3CD group; ZAP70; MAPK3/MAPK1 (dephosphorylation)
CSNK2A2/CSNK2A1/CSNK2B -| PTEN
PTEN -| Phosphatidylinositol-3,4,5-trisphosphate (dephosphorylation)
AKT2/AKT3 -> JUN
JUN -> FOS/JUN
PRKCQ -> NFKB1/RELA
CD247 -> PIK3CD group (indirect effect)
CD247 -> MAP3K3
MAP3K3 -> MAP2K3; MAP2K6 (phosphorylation)
MAP2K6 -> MAPK13/MAPK14/MAPK12 (phosphorylation)
MAP2K3 -> MAPK13/MAPK14/MAPK12 (phosphorylation)
Calcium cation -> PPP3CB group (PPP3CB, PPP3CA, PPP3CC, PPP3R2, PPP3R1); RASGRP1
PPP3CB group -> NFATC2/NFATC3 (dephosphorylation)
CD28 -> PIK3CD group; PRKCQ

Genes:
PIK3CD (112848856): phosphatidylinositol 4,5-bisphosphate 3-kinase catalytic subunit delta isoform [K00922; EC 2.7.1.153]
PIK3CB (112849397): phosphatidylinositol 4,5-bisphosphate 3-kinase catalytic subunit beta isoform [K00922; EC 2.7.1.153]
PIK3CA (112849524): phosphatidylinositol 4,5-bisphosphate 3-kinase catalytic subunit alpha isoform [K00922; EC 2.7.1.153]
PTEN (112851584): phosphatidylinositol 3,4,5-trisphosphate 3-phosphatase and dual-specificity protein phosphatase PTEN [K01110; EC 3.1.3.16, 3.1.3.48, 3.1.3.67]
PLCG1 (112869500): 1-phosphatidylinositol 4,5-bisphosphate phosphodiesterase gamma-1 [K01116; EC 3.1.4.11]
NFKB1 (112858048): nuclear factor NF-kappa-B p105 subunit isoform X1 [K02580]
NFKBIB (112851076): NF-kappa-B inhibitor beta [K02581]
PIK3R1 (112861619): phosphatidylinositol 3-kinase regulatory subunit alpha isoform X1 [K02649]
PIK3R3 (112868847): phosphoinositide-3-kinase regulatory subunit alpha/beta/delta [K02649]
CSNK2A2 (112857283): casein kinase II subunit alpha' [K03097; EC 2.7.11.1]
CSNK2A1 (112868927): casein kinase II subunit alpha [K03097; EC 2.7.11.1]
CSNK2B (112853642): casein kinase II subunit beta [K03115]
TRAF6 (112865434): TNF receptor-associated factor 6 [K03175; EC 2.3.2.27]
PPP3CB (112854258): serine/threonine-protein phosphatase 2B catalytic subunit beta isoform isoform X1 [K04348; EC 3.1.3.16]
PPP3CA (112858792): serine/threonine-protein phosphatase 2B catalytic subunit alpha isoform [K04348; EC 3.1.3.16]
PPP3CC (112869884): serine/threonine-protein phosphatase 2B catalytic subunit gamma isoform [K04348; EC 3.1.3.16]
RASGRP1 (112855224): LOW QUALITY PROTEIN: RAS guanyl-releasing protein 1 [K04350]
EGF (112858016): pro-epidermal growth factor isoform X1 [K04357]
EGFR (112860068): epidermal growth factor receptor [K04361; EC 2.7.10.1]
RAF1 (112859466): RAF proto-oncogene serine/threonine-protein kinase isoform X1 [K04366; EC 2.7.11.1]
MAP2K1 (112855545): dual specificity mitogen-activated protein kinase kinase 1 [K04368; EC 2.7.12.2]
MAP2K2 (112852828): dual specificity mitogen-activated protein kinase kinase 2 [K04369; EC 2.7.12.2]
MAPK3 (112856394): mitogen-activated protein kinase 3 [K04371; EC 2.7.11.24]
MAPK1 (112870302): mitogen-activated protein kinase 1 [K04371; EC 2.7.11.24]
FOS (112854981): proto-oncogene c-Fos [K04379]
MAP3K3 (112864457): mitogen-activated protein kinase kinase kinase 3 [K04421; EC 2.7.11.25]
MAP2K3 (112857077): dual specificity mitogen-activated protein kinase kinase 3 [K04432; EC 2.7.12.2]
MAP2K6 (112864599): dual specificity mitogen-activated protein kinase kinase 6 [K04433; EC 2.7.12.2]
MAPK13 (112862836): mitogen-activated protein kinase 13 [K04441; EC 2.7.11.24]
MAPK14 (112862837): mitogen-activated protein kinase 14 [K04441; EC 2.7.11.24]
MAPK12 (112863384): mitogen-activated protein kinase 12 [K04441; EC 2.7.11.24]
JAK2 (112868696): tyrosine-protein kinase JAK2 [K04447; EC 2.7.10.2]
JUN (112872218): transcription factor AP-1 [K04448]
AKT2 (112851313): RAC-beta serine/threonine-protein kinase [K04456; EC 2.7.11.1]
AKT3 (112863208): RAC-gamma serine/threonine-protein kinase [K04456; EC 2.7.11.1]
CHUK (112854253): inhibitor of nuclear factor kappa-B kinase subunit alpha [K04467; EC 2.7.11.10]
IFNG (112863468): interferon gamma [K04687]
RPS6KB1 (112852203): ribosomal protein S6 kinase beta-1 isoform X1 [K04688; EC 2.7.11.1]
STAT3 (112853996): signal transducer and activator of transcription 3 [K04692]
MYD88 (112850482): myeloid differentiation primary response protein MyD88 [K04729]
NFKBIA (112855073): NF-kappa-B inhibitor alpha [K04734]
RELA (112851941): transcription factor p65 [K04735]
ALK (112864262): ALK tyrosine kinase receptor [K05119; EC 2.7.10.1]
IFNGR1 (112861963): interferon gamma receptor 1 [K05132]
IFNGR2 (112849760): interferon gamma receptor 2 [K05133]
TIRAP (112865270): toll-interleukin 1 receptor (TIR) domain-containing adaptor protein [K05403]
TICAM2 (112861735): TRIF-related adaptor molecule [K05409]
PTPN6 (112867900): tyrosine-protein phosphatase non-receptor type 6 [K05697; EC 3.1.3.48]
LCK (112871853): tyrosine-protein kinase Lck [K05856; EC 2.7.10.2]
NFKBIE (112862790): LOW QUALITY PROTEIN: NF-kappa-B inhibitor epsilon [K05872]
PPP3R2 (112861555): calcineurin subunit B type 2 [K06268]
PPP3R1 (112869328): calcineurin subunit B type 1 [K06268]
CD3D (112865955): T-cell surface glycoprotein CD3 delta chain isoform X1 [K06450]
CD3E (112865851): T-cell surface glycoprotein CD3 epsilon chain [K06451]
CD3G (112865849): LOW QUALITY PROTEIN: T-cell surface glycoprotein CD3 gamma chain [K06452]
CD247 (112863153): LOW QUALITY PROTEIN: T-cell surface glycoprotein CD3 zeta chain [K06453]
CD4 (112867903): LOW QUALITY PROTEIN: T-cell surface glycoprotein CD4 [K06454]
CD28 (112872252): T-cell-specific surface glycoprotein CD28 [K06470]
CD274 (112868681): programmed cell death 1 ligand 1 [K06745]
MTOR (112848905): serine/threonine-protein kinase mTOR [K07203; EC 2.7.11.1]
IKBKB (112858003): inhibitor of nuclear factor kappa-B kinase subunit beta [K07209; EC 2.7.11.10]
IKBKG (112871176): NF-kappa-B essential modulator isoform X1 [K07210]
112848412: tyrosine-protein phosphatase non-receptor type 11-like [K07293; EC 3.1.3.48]
PTPN11 (112870329): tyrosine-protein phosphatase non-receptor type 11 [K07293; EC 3.1.3.48]
ZAP70 (112868941): tyrosine-protein kinase ZAP-70 [K07360; EC 2.7.10.2]
LAT (112857361): linker for activation of T-cells family member 1 isoform X1 [K07362]
KRAS (112868012): GTPase KRas isoform X1 [K07827]
NRAS (112848478): GTPase NRas [K07828]
HIF1A (112855387): hypoxia-inducible factor 1-alpha [K08268]
BATF2 (112852025): basic leucine zipper transcriptional factor ATF-like 2 [K09034]
BATF (112856335): basic leucine zipper transcriptional factor ATF-like [K09034]
BATF3 (112857834): basic leucine zipper transcriptional factor ATF-like 3 [K09034]
TLR2 (112858853): toll-like receptor 2 [K10159]
TLR4 (112860159): toll-like receptor 4 [K10160]
TLR9 (112852470): toll-like receptor 9 [K10161]
JAK1 (112871857): tyrosine-protein kinase JAK1 [K11217; EC 2.7.10.2]
STAT1 (112869860): signal transducer and activator of transcription 1-alpha/beta isoform X1 [K11220]
EML4 (112864324): echinoderm microtubule-associated protein-like 4 [K15420]
NFATC2 (112869109): nuclear factor of activated T-cells, cytoplasmic 2 [K17332]
NFATC3 (112857223): nuclear factor of activated T-cells, cytoplasmic 3 isoform X1 [K17333]
PRKCQ (112867481): protein kinase C theta type isoform X1 [K18052; EC 2.7.11.13]
